One subsystem of AGORA2 Dakarella massiliensis ND3, a genome-scale metabolic model of Dakarella massiliensis ND3, version 2.01: 19 reactions and 13 genes.

1. glucosamine-1-phosphate N-acetyltransferase, EC 2.3.1.157
   Acetyl-CoA + D-Glucosamine 1-phosphate → N-Acetyl-D-glucosamine 1-phosphate + CoA + H+  (cytosol)
   Genes: BN1936_RS02185 and BN1936_RS02185

2. glutamine synthetase (uaaAgld), EC 6.3.1.2
   ATP + Ammonium + Undecaprenyl-diphospho-N-acetylmuramoyl-(N-acetylglucosamine)-L-alanyl-D-glutamyl-L-lysyl-D-alanyl-D-alanine → ADP + H+ + phosphate + Undecaprenyl-diphospho-N-acetylmuramoyl-(N-acetylglucosamine)-L-alanyl-D-glutaminyl-L-lysyl-D-alanyl-D-alanine  (cytosol)
   Genes: BN1936_RS03890

3. phosphoglucosamine mutase, EC 5.4.2.10
   D-Glucosamine 1-phosphate ⇌ D-Glucosamine 6-phosphate  (cytosol)
   Genes: BN1936_RS03815

4. Stearoyl-glycerol-3-phosphate O-acyltransferase
   Glycerol 3-phosphate + Stearoyl-CoA (n-C18:0CoA) → 1-octadecanoyl-sn-glycerol 3-phosphate + CoA  (cytosol)

5. DTDP-4-Dehydrorhamnose 3, 5-Epimerase, EC 5.1.3.13
   dTDP-4-dehydro-6-deoxy-alpha-D-glucose(2-) → dTDP-4-dehydro-6-deoxy-L-mannose(2-)  (cytosol)
   Genes: BN1936_RS08485

6. UDP-N-acetylenolpyruvoylglucosamine reductase, EC 1.1.1.158
   H+ + NADPH + UDP-N-acetyl-3-O-(1-carboxyvinyl)-D-glucosamine → NADP+ + UDP-N-acetylmuramate  (cytosol)
   Genes: BN1936_RS08950

7. UDP-N-acetylmuramoyl-L-alanine synthetase, EC 6.3.2.8
   L-alanine + ATP + UDP-N-acetylmuramate → ADP + H+ + phosphate + UDP-N-acetylmuramoyl-L-alanine  (cytosol)
   Genes: BN1936_RS10880

8. UDP-N-acetylmuramoyl-L-alanyl-D-glutamate synthetase, EC 6.3.2.9
   ATP + D-Glutamate + UDP-N-acetylmuramoyl-L-alanine → ADP + H+ + phosphate + UDP-N-acetylmuramoyl-L-alanyl-D-glutamate  (cytosol)
   Genes: BN1936_RS10895

9. UDP-N-acetylmuramoyl-L-alanyl-D-glutamyl-meso-2,6-diaminopimelate synthetase, EC 6.3.2.13
   meso-2,6-Diaminoheptanedioate + ATP + UDP-N-acetylmuramoyl-L-alanyl-D-glutamate → ADP + H+ + phosphate + UDP-N-acetylmuramoyl-L-alanyl-D-gamma-glutamyl-meso-2,6-diaminopimelate  (cytosol)
   Genes: BN1936_RS10910

10. UDP-N-acetylmuramoyl-L-alanyl-D-glutamyl-meso-2,6-diaminopimeloyl-D-alanyl-D-alanine synthetase, EC 6.3.2.15
   D-Alanyl-D-alanine + ATP + UDP-N-acetylmuramoyl-L-alanyl-D-gamma-glutamyl-meso-2,6-diaminopimelate → ADP + H+ + phosphate + UDP-N-acetylmuramoyl-L-alanyl-D-glutamyl-meso-2,6-diaminopimeloyl-D-alanyl-D-alanine  (cytosol)

11. phospho-N-acetylmuramoyl-pentapeptide-transferase (meso-2,6-diaminopimelate), EC 2.7.8.13
   Undecaprenyl phosphate + UDP-N-acetylmuramoyl-L-alanyl-D-glutamyl-meso-2,6-diaminopimeloyl-D-alanyl-D-alanine → Undecaprenyl-diphospho-N-acetylmuramoyl-L-alanyl-D-glutamyl-meso-2,6-diaminopimeloyl-D-alanyl-D-alanine + UMP  (cytosol)
   Genes: BN1936_RS10900

12. UDP-N-acetylglucosamine-N-acetylmuramyl-(pentapeptide)pyrophosphoryl-undecaprenol N-acetylglucosamine transferase, EC 2.4.1.227
   UDP-N-acetyl-alpha-D-glucosamine(2-) + Undecaprenyl-diphospho-N-acetylmuramoyl-L-alanyl-D-glutamyl-meso-2,6-diaminopimeloyl-D-alanyl-D-alanine → H+ + Undecaprenyl-diphospho-N-acetylmuramoyl-(N-acetylglucosamine)-L-ala-D-glu-meso-2,6-diaminopimeloyl-D-ala-D-ala + UDP  (cytosol)
   Genes: BN1936_RS10885

13. glutamine synthetase (uaagmda), EC 6.3.1.2
   ATP + Ammonium + Undecaprenyl-diphospho-N-acetylmuramoyl-(N-acetylglucosamine)-L-ala-D-glu-meso-2,6-diaminopimeloyl-D-ala-D-ala → ADP + H+ + phosphate + Undecaprenyl-diphospho-N-acetylmuramoyl-(N-acetylglucosamine)-L-alanyl-D-glutaminyl-meso-2,6-diaminopimeloyl-D-alanyl-D-alanine  (cytosol)
   Genes: BN1936_RS03890

14. Peptidoglycan subunit synthesis
   Peptidoglycan polymer (n-1 subunits) + H+ + Undecaprenyl-diphospho-N-acetylmuramoyl-(N-acetylglucosamine)-L-ala-D-glu-meso-2,6-diaminopimeloyl-D-ala-D-ala → Peptidoglycan polymer (n subunits) + CO2 + Undecaprenyl diphosphate  (cytosol)
   Genes: BN1936_RS01785

15. undecaprenyl-diphosphatase, EC 3.6.1.27
   H2O + Undecaprenyl diphosphate → H+ + phosphate + Undecaprenyl phosphate  (cytosol)
   Genes: BN1936_RS03145

16. phospho-N-acetylmuramoyl-pentapeptide-transferase (gamma-glutamate), EC 2.7.8.13
   UDP-N-acetylmuramoyl-L-alanyl-gamma-D-glutamyl-L-lysyl-D-alanyl-D-alanine + Undecaprenyl phosphate → Undecaprenyl-diphospho-N-acetylmuramoyl-L-alanyl-gamma-D-glutamyl-L-lysyl-D-alanyl-D-alanine + UMP  (cytosol)
   Genes: BN1936_RS10900

17. UDP-N-acetylglucosamine-N-acetylmuramyl-(pentapeptide)pyrophosphoryl-undecaprenol N-acetylglucosamine transferase, EC 2.4.1.227
   Undecaprenyl-diphospho-N-acetylmuramoyl-L-alanyl-gamma-D-glutamyl-L-lysyl-D-alanyl-D-alanine + UDP-N-acetyl-alpha-D-glucosamine(2-) → H+ + Undecaprenyl-diphospho-N-acetylmuramoyl-(N-acetylglucosamine)-L-alanyl-gamma-D-glutamyl-L-lysyl-D-alanyl-D-alanine + UDP  (cytosol)
   Genes: BN1936_RS10885

18. glutamine synthetase (uaaGgla), EC 6.3.1.2
   ATP + Ammonium + Undecaprenyl-diphospho-N-acetylmuramoyl-(N-acetylglucosamine)-L-alanyl-gamma-D-glutamyl-L-lysyl-D-alanyl-D-alanine → ADP + H+ + phosphate + Undecaprenyl-diphospho-N-acetylmuramoyl-(N-acetylglucosamine)-L-alanyl-D-isoglutaminyl-L-lysyl-D-alanyl-D-alanine  (cytosol)
   Genes: BN1936_RS03890

19. Undecaprenyl diphosphate synthase, EC 2.5.1.31
   Farnesyl diphosphate + 8 Isopentenyl diphosphate → 8 Diphosphate + Undecaprenyl diphosphate  (cytosol)
   Genes: BN1936_RS01280

Subsystem: Cell wall biosynthesis